Organism: Rattus norvegicus (translated from human by orthology)

Regulation collected from pathway and interaction resources:
Phosphorylation at Thr77 by Camk2a [PhosphoSite]
Phosphorylation at Ser469 by Mapkapk5 [PhosphoSite, SIGNOR; PMID 22508986]
Phosphorylation at Thr1572 by Cdk5 [PhosphoSite]

Target: Kalrn
Identifier: P97924
Protein name: Kalirin